Organism: Arabidopsis thaliana
Source: MapMan bin assignment (Mercator4 X4, Ensembl Plants 39)

Genes assigned to this bin (1):
- STN8 (Protein kinase superfamily protein)

MapMan bin: Protein modification > phosphorylation > CMGC kinase superfamily > STN kinase
Identifier: 18.8.3.8
Parent bin: Protein modification > phosphorylation > CMGC kinase superfamily
